Free fatty acids regulate insulin secretion

Organism: Gallus gallus
Source: Reactome R-GGA-400451; GO: positive regulation of insulin secretion (GO:0032024)

Inferred computationally, by protein orthology, from the curated human pathway; names of forms and residue numbers follow that pathway's proteins.

Part of: Regulation of insulin secretion
Contains the pathways:
- Intracellular metabolism of fatty acids regulates insulin secretion
- Fatty Acids bound to GPR40 (FFAR1) regulate insulin secretion

PMID: 15047616, 18827341, 18606873, 17130640, 17395749

Members (sub-pathways included) (8): ACSL3, ACSL4, CD36, GNA11, GNA14, PLCB1, PLCB2, RCJMB04_23b22